RNA processing > RNA modification > acetylation > tRNA/rRNA cytidine acetyltransferase
Vaccinium macrocarpon, MapMan bin assignment (PLAZA 5.0)

Identifier: 16.5.9.1
Parent bin: RNA processing > RNA modification > acetylation

Genes assigned to this bin (2):
- vmacro18430
- vmacro18643
